A KEGG organism pathway
Organism: Pectinophora gossypiella (pink bollworm) (Eukaryotes > Animals > Insects > Lepidoptera)
Projected from a reference pathway through KEGG orthologs, so not all of it need apply to this organism.

[Reactions]
- 2-Oxo-3-hydroxy-4-phosphobutanoate <=> O-Phospho-4-hydroxy-L-threonine. O-Phospho-4-hydroxy-L-threonine + 2-Oxoglutarate <=> 2-Oxo-3-hydroxy-4-phosphobutanoate + L-Glutamate (R05085, EC 2.6.1.52). Catalysed by phosphoserine aminotransferase: Psat1 (126369681).
- Pyridoxine phosphate => Pyridoxal phosphate. Pyridoxine phosphate + Oxygen <=> Hydrogen peroxide + Pyridoxal phosphate (R00278, EC 1.4.3.5). Catalysed by pyridoxamine 5'-phosphate oxidase: Pnpo (126371961).
- Pyridoxal => Pyridoxal phosphate. ATP + Pyridoxal <=> ADP + Pyridoxal phosphate (R00174, EC 2.7.1.35). Catalysed by pyridoxine kinase: Pdxk (126372060).
- Pyridoxal phosphate => Pyridoxal. Pyridoxal phosphate + H2O <=> Pyridoxal + Orthophosphate (R00173, EC 3.1.3.74). Catalysed by pyridoxal phosphate phosphatase PHOSPHO2: 126378973.
- Pyridoxine <=> Pyridoxal. Pyridoxine + Oxygen <=> Pyridoxal + Hydrogen peroxide (R01711, EC 1.4.3.5). Catalysed by pyridoxamine 5'-phosphate oxidase: Pnpo.
- Pyridoxine => Pyridoxine phosphate. ATP + Pyridoxine <=> ADP + Pyridoxine phosphate (R01909, EC 2.7.1.35). Catalysed by pyridoxine kinase: Pdxk.
- Pyridoxine phosphate => Pyridoxine. Pyridoxine + Orthophosphate <=> Pyridoxine phosphate + H2O (R01911, EC 3.1.3.74). Catalysed by pyridoxal phosphate phosphatase PHOSPHO2: 126378973.
- Pyridoxamine phosphate => Pyridoxal phosphate. Pyridoxamine phosphate + H2O + Oxygen <=> Pyridoxal phosphate + Ammonia + Hydrogen peroxide (R00277, EC 1.4.3.5). Catalysed by pyridoxamine 5'-phosphate oxidase: Pnpo.
- Pyridoxamine <=> Pyridoxal. Pyridoxamine + H2O + Oxygen <=> Pyridoxal + Ammonia + Hydrogen peroxide (R01710, EC 1.4.3.5). Catalysed by pyridoxamine 5'-phosphate oxidase: Pnpo.
- Pyridoxamine => Pyridoxamine phosphate. ATP + Pyridoxamine <=> ADP + Pyridoxamine phosphate (R02493, EC 2.7.1.35). Catalysed by pyridoxine kinase: Pdxk.
- Pyridoxamine phosphate => Pyridoxamine. Pyridoxamine + Orthophosphate <=> Pyridoxamine phosphate + H2O (R02494, EC 3.1.3.74). Catalysed by pyridoxal phosphate phosphatase PHOSPHO2: 126378973.

This pathway is Vitamin B6 metabolism - Pectinophora gossypiella (pink bollworm).
KEGG pathway pgw00750
Class: Metabolism > Metabolism of cofactors and vitamins
